maresin biosynthesis

Organism: Homo sapiens
Source: HumanCyc (gene list; steps from MetaCyc)
The source copy stores no step order; order and directions below are inferred from shared metabolites.

Identifier: PWY-8356
Pathway class: Specialized Pro-resolving Mediators Biosynthesis
Expected taxonomic range: Vertebrata

Steps:
1. a [glycerolipid]-(4Z,7Z,10Z,13Z,16Z,19Z)-docosahexaenoate + H2O => (4Z,7Z,10Z,13Z,16Z,19Z)-docosahexaenoate + a glycerolipid + H+ (EC 3.1.1.4; RXN-16138)
2. (4Z,7Z,10Z,13Z,16Z,19Z)-docosahexaenoate + dioxygen => (14S)-HpDHA (EC 1.13.11.31; RXN-23009)
3. (14S)-HpDHA => (13S,14S)-epoxy-maresin + H2O (EC 1.13.11.31; RXN-23010)
4. (13S,14S)-epoxy-maresin + H2O => maresin 1 (EC 3.3.2.10; RXN-23020)
5. (13S,14S)-epoxy-maresin + H2O => maresin 2 (EC 3.3.2.10; RXN-23019)
   follows step 3

Genes (3): ALOX12, ALOX15, EPHX3
